# Protein export - Curtobacterium aetherium
KEGG pathway cuf03060
Organism: Curtobacterium aetherium (Prokaryotes > Bacteria > Actinomycetota > Curtobacterium)
Genes are placed on KEGG's reference pathway by orthology. The organism may not use every step.
Only part of this genome's gene assignments is listed here.
Class: Genetic Information Processing > Folding, sorting and degradation

The protein export is the active transport of proteins from the cytoplasm to the exterior of the cell, or to the periplasmic compartment in Gram-negative bacteria. The sec dependent pathway is the general protein export system that transports newly synthesized proteins into or across the cell membrane. The translocation channel is formed from a conserved trimeric membrane protein complex, called the Sec61/SecY complex. The twin-arginine translocation (Tat) pathway is another protein transport system that transports folded proteins in bacteria, archaea, and chloroplasts. Many Tat systems comprise three functionally different membrane proteins, TatA, TatB, and TatC, but TatA and TatE seem to have overlapping functions, with TatA having by far the more important role.

Genes:
  secA (KM842_03285): preprotein translocase subunit SecA [K03070; EC 7.4.2.8]
  secE (KM842_02420): preprotein translocase subunit SecE [K03073]
  secF (KM842_05280): preprotein translocase subunit SecF [K03074]
  secG (KM842_04790): preprotein translocase subunit SecG [K03075]
  secY (KM842_14560): preprotein translocase subunit SecY [K03076]
  lepB (KM842_03710): signal peptidase I [K03100; EC 3.4.21.89]
  lepB (KM842_10075): signal peptidase I [K03100; EC 3.4.21.89]
  lepB (KM842_10355): signal peptidase I [K03100; EC 3.4.21.89]
  lspA (KM842_06705): signal peptidase II [K03101; EC 3.4.23.36]
  ffh (KM842_03660): signal recognition particle subunit SRP54 [K03106; EC 3.6.5.4]
  ftsY (KM842_03625): fused signal recognition particle receptor [K03110]
  tatA (KM842_11005): sec-independent protein translocase protein TatA [K03116]
  tatC (KM842_05110): sec-independent protein translocase protein TatC [K03118]
  yidC (KM842_05360): YidC/Oxa1 family membrane protein insertase [K03217]
  yidC (KM842_13375): YidC/Oxa1 family membrane protein insertase [K03217]
